Pathway: Ribosome biogenesis in eukaryotes - Actinobacillus suis ATCC 33415
KEGG pathway ass03008
Organism: Actinobacillus suis ATCC 33415 (Prokaryotes > Bacteria > other Gammaproteobacteria > Actinobacillus)
Derived from the reference map by orthology, which does not show that the pathway is active here.
Class: Genetic Information Processing > Translation

Genes:
rnc (ASU1_04105): ribonuclease III [K03685; EC 3.1.26.3]
ASU1_06085: oligoribonuclease [K13288; EC 3.1.-.-]
